S-adenosyl-L-methionine biosynthesis in Ignatzschineria indica

Class: Amino-acid biosynthesis. Proteins placed by automatic annotation (unreviewed entries).

Sub-pathway: S-adenosyl-L-methionine from L-methionine
Step 1 of 1: methionine adenosyltransferase (EC 2.5.1.6). Genes: metK (DC082_00510, A0A2U2ALP2)
  L-methionine + ATP + H2O = S-adenosyl-L-methionine + phosphate + diphosphate [RHEA:21080]
